Organism: Trebonia kvetii. Proteins placed by automatic annotation (unreviewed entries).

Sub-pathway: FAD from FMN
Step 1 of 1: FAD synthase (EC 2.7.7.2); riboflavin kinase (EC 2.7.1.26). Genes: EAS64_01970 (A0A6P2C870)
  FMN + ATP + H(+) = FAD + diphosphate [RHEA:17237]
  riboflavin + ATP = FMN + ADP + H(+) [RHEA:14357]

Pathway: FAD biosynthesis (cofactor biosynthesis) in Trebonia kvetii.
